Organism: Subtercola vilae. Proteins placed by automatic annotation (unreviewed entries).

Sub-pathway: (S)-tetrahydrodipicolinate from L-aspartate
Step 1 of 4: aspartate kinase (EC 2.7.2.4). Genes: D4765_18530 (A0A4T2B9X4)
  L-aspartate + ATP = 4-phospho-L-aspartate + ADP [RHEA:23776]
Step 2 of 4: aspartate-semialdehyde dehydrogenase (EC 1.2.1.11). Genes: asd (D4765_17750, A0A4T2BK87)
  L-aspartate 4-semialdehyde + phosphate + NADP(+) = 4-phospho-L-aspartate + NADPH + H(+) [RHEA:24284]
Step 3 of 4: 4-hydroxy-tetrahydrodipicolinate synthase (EC 4.3.3.7). Genes: dapA (D4765_12315, A0A4T2BSE2)
  L-aspartate 4-semialdehyde + pyruvate = (2S,4S)-4-hydroxy-2,3,4,5-tetrahydrodipicolinate + H2O + H(+) [RHEA:34171]

Sub-pathway: LL-2,6-diaminopimelate from (S)-tetrahydrodipicolinate (succinylase route)
Step 1 of 3: 2,3,4,5-tetrahydropyridine-2,6-dicarboxylate N-succinyltransferase (EC 2.3.1.117). Genes: dapD (D4765_09350, A0A4T2BZA1)
  (S)-2,3,4,5-tetrahydrodipicolinate + succinyl-CoA + H2O = (S)-2-succinylamino-6-oxoheptanedioate + CoA [RHEA:17325]

Sub-pathway: DL-2,6-diaminopimelate from LL-2,6-diaminopimelate
Step 1 of 1: diaminopimelate epimerase (EC 5.1.1.7). Genes: dapF (D4765_12380, A0A4T2BSA8)
  (2S,6S)-2,6-diaminopimelate = meso-2,6-diaminopimelate [RHEA:15393]

Sub-pathway: L-lysine from DL-2,6-diaminopimelate
Step 1 of 1: diaminopimelate decarboxylase (EC 4.1.1.20). Genes: lysA (D4765_12670, A0A4T2BU52)
  meso-2,6-diaminopimelate + H(+) = L-lysine + CO2 [RHEA:15101]

Pathway: L-lysine biosynthesis via DAP pathway (amino-acid biosynthesis) in Subtercola vilae.
